Reactions with no subsystem in Desulfitobacterium dichloroeliminans LMG P 21439
Subsystem of EMBL GEMs Desulfitobacterium dichloroeliminans LMG P 21439, a genome-scale metabolic model of Desulfitobacterium dichloroeliminans LMG P 21439. It holds 18 reactions and 15 genes.

1. Alcohol dehydrogenase (propanol), EC 1.1.1.202
   NAD+ + 1-Propanol <=> H+ + NADH + Propanal  (cytosol)
   Genes: WP_015261210.1

2. Arsenate reductase (thioredoxin), EC 1.20.4.4
   Arsenate + Reduced thioredoxin => Arsenite + H2O + Oxidized thioredoxin  (cytosol)
   Genes: WP_015261484.1

3. 3 hydroxyacyl CoA dehydratase  3 hydroxydodecanoyl CoA
   (S)-3-Hydroxydodecanoyl-CoA <=> H2O + Trans Dodec 2 enoyl CoA  (cytosol)

4. NAD(P)H-flavin oxidoreductase, EC 1.5.1.39
   Reduced FMN + NADP+ => FMN + H+ + NADPH  (cytosol)
   Genes: WP_015262007.1

5. 3 hydroxyacyl CoA dehydrogenase  acetoacetyl CoA
   Acetoacetyl-CoA + H+ + NADH <=> NAD+ + S 3 Hydroxybutyryl CoA  (cytosol)
   Genes: WP_015262413.1 or WP_015263617.1

6. 3 hydroxyacyl CoA dehydratase  3 hydroxybutanoyl CoA
   S 3 Hydroxybutyryl CoA <=> Crotonoyl-CoA + H2O  (cytosol)

7. IMP cyclohydrolase, EC 3.5.4.10
   5-Formamido-1-(5-phospho-D-ribosyl)imidazole-4-carboxamide => H2O + IMP  (cytosol)
   Genes: WP_041219306.1

8. Acetohydroxy acid isomeroreductase, EC 1.1.1.86
   (S)-2-Acetolactate + H+ + NADPH => (R)-2,3-Dihydroxy-3-methylbutanoate + NADP+  (cytosol)
   Genes: WP_015262097.1

9. Phosphoglycerate kinase
   3-Phospho-D-glyceroyl phosphate + ADP <=> 3-Phospho-D-glycerate + ATP  (cytosol)
   Genes: WP_015263720.1

10. Phosphoglycerate mutase, EC 5.4.2.12
   3-Phospho-D-glycerate <=> D-Glycerate 2-phosphate  (cytosol)
   Genes: WP_015263718.1

11. SCYSSL
   2 Reduced glutathione + S-Sulfo-L-cysteine <=> L-Cysteine + Oxidized glutathione + H+ + Sulfite  (cytosol)

12. Cysteine lyase (nadph)
   L-Cysteine + H+ + NADPH => L-Alanine + Hydrogen sulfide + NADP+  (cytosol)
   Genes: WP_015261365.1

13. Biomass reaction
   0.000215957 10-Formyltetrahydrofolate + 0.497466 L-Alanine + 0.000215957 S-Adenosyl-L-methionine + 0.286451 L-Arginine + 0.233442 L-Asparagine + 0.233442 L-Aspartate + 52.4155 ATP + 0.00504062 Calcium + 0.00504062 Chloride + 0.000557809 CoA + 9.68419e-05 Co2+ + 0.129292 CTP + 0.000686609 Cu2+ + 0.0886878 L-Cysteine + 0.0253397 DATP + 0.0261638 DCTP + 0.0261638 DGTP + 0.0253397 DTTP + 0.000215957 FAD + 0.00650293 Fe2+ + 0.00756142 Fe3+ + 0.254849 L-Glutamine + 0.254849 L-Glutamate + 0.59329 Glycine + 0.208303 GTP + 47.0666 H2O + 0.0917461 L-Histidine + 0.281354 L-Isoleucine + 0.189029 Potassium + 0.436303 L-Leucine + 0.332324 L-Lysine + 0.148832 L-Methionine + 0.00840103 Magnesium + 0.000215957 5,10-Methylenetetrahydrofolate + 0.000669178 Mn2+ + 9.68419e-05 Menaquinol 8 + 0.00177318 NAD+ + 0.000432883 NADP+ + 0.179414 L-Phenylalanine + 0.214074 L-Proline + 0.000215957 Pyridoxal 5'-phosphate + 0.000215957 Riboflavin + 0.208977 L-Serine + 0.004201 Sulfate + 0.000215957 5,6,7,8-Tetrahydrofolate + 0.000215957 Thiamine diphosphate + 0.245675 L-Threonine + 0.0550478 L-Tryptophan + 0.133541 L-Tyrosine + 0.0968419 Undecaprenyl-diphospho-N-acetylmuramoyl-(N-acetylglucosamine)-L-ala-D-glu-meso-2,6-diaminopimeloyl-D-ala-D-ala + 0.139553 UTP + 0.409798 L-Valine + 0.000330231 Zinc => 52.2462 ADP + 52.2462 H+ + 52.242 Phosphate + 0.749462 Diphosphate  (cytosol)

14. Oxygen Independent coproporphyrinogen-III oxidase
   2 S-Adenosyl-L-methionine + Coproporphyrinogen III + 2 NADPH + 2 Ferredoxin (oxidized form 4:2) => 2 CO2 + 2 5'-Deoxyadenosine + 2 H+ + 2 L-Methionine + 2 NADP+ + Protoporphyrinogen IX + 2 Ferredoxin (reduced form 4:2)  (cytosol)
   Genes: WP_015263381.1

15. Ferredoxin : nadp reductase
   H+ + NADH + 2 NADP+ + Ferredoxin (reduced form 4:2) => NAD+ + 2 NADPH + Ferredoxin (oxidized form 4:2)  (cytosol)
   Genes: WP_015262821.1

16. Pyruvate synthase
   CoA + Pyruvate + Ferredoxin (oxidized form 4:2) <=> Acetyl-CoA + CO2 + H+ + Ferredoxin (reduced form 4:2)  (cytosol)
   Genes: WP_015260604.1 or WP_015263765.1

17. Cysteine transaminase irreversible, EC 2.6.1.3
   L-Glutamate + Mercaptopyruvate => 2-Oxoglutarate + L-Cysteine  (cytosol)

18. LL-diaminopimelate aminotransferase, EC 2.6.1.83
   LL-2,6-Diaminoheptanedioate + 2-Oxoglutarate => L-Glutamate + H+ + H2O + 2,3,4,5-Tetrahydrodipicolinate  (cytosol)
   Genes: WP_015263653.1

Genes: WP_015261210.1, WP_015261484.1, WP_015263381.1, WP_015261365.1, WP_015263653.1, WP_015262007.1, WP_015262821.1, WP_015262413.1, WP_015263617.1, WP_041219306.1, WP_015262097.1, WP_015263720.1, WP_015263718.1, WP_015260604.1, WP_015263765.1